A KEGG organism pathway
Organism: Sinorhizobium terangae (Prokaryotes > Bacteria > Alphaproteobacteria > Sinorhizobium)
Projected from a reference pathway through KEGG orthologs, so not all of it need apply to this organism.

[Interactions and regulation (reference wiring, genes placed by orthology)]
QA637_09280 [ampC] inhibits beta-Lactam antibiotics.
beta-Lactam antibiotics inhibits QA637_03250 [mrcA] group (QA637_03250 [mrcA], QA637_04805 [mrcA], QA637_17610 [mrcA], QA637_19865 [mrcA]), QA637_10960 [ftsI] and the complex of QA637_17665 [acrB]/QA637_10120 [acrB]/QA637_21100 [acrB] + QA637_17670 [acrA] group (QA637_17670 [acrA], QA637_21105 [acrA], QA637_10115 [acrA], QA637_10205 [acrA]) + tolC.
beta-Lactam antibiotics indirectly activates oppB group (oppB, QA637_24090 [oppA], QA637_24080 [oppC], QA637_24075 [oppF]).
oppB group indirectly activates nagZ.

[Genes]
nagZ (QA637_05830): beta-N-acetylhexosaminidase [K01207; EC 3.2.1.52]
QA637_09280: beta-lactamase [K01467; EC 3.5.2.6]
QA637_24090: peptide ABC transporter substrate-binding protein [K15580]
oppB (QA637_24085): oligopeptide ABC transporter permease OppB [K15581]
QA637_24080: ABC transporter permease subunit [K15582]
QA637_24075: ABC transporter ATP-binding protein [K10823, K15583]
QA637_17670: efflux RND transporter periplasmic adaptor subunit [K03585]
QA637_21105: efflux RND transporter periplasmic adaptor subunit [K03585]
QA637_10115: efflux RND transporter periplasmic adaptor subunit [K03585]
QA637_10205: efflux RND transporter periplasmic adaptor subunit [K03585]
QA637_17665: efflux RND transporter permease subunit [K18138]
QA637_10120: multidrug efflux RND transporter permease subunit [K18138]
QA637_21100: efflux RND transporter permease subunit [K18138]
tolC (QA637_05775): outer membrane channel protein TolC [K12340]
QA637_03250: transglycosylase domain-containing protein [K05366; EC 2.4.99.28, 3.4.16.4]
QA637_04805: penicillin-binding protein 1A [K05366; EC 2.4.99.28, 3.4.16.4]
QA637_17610: transglycosylase domain-containing protein [K05366; EC 2.4.99.28, 3.4.16.4]
QA637_19865: PBP1A family penicillin-binding protein [K05366; EC 2.4.99.28, 3.4.16.4]
QA637_10960: penicillin-binding protein 2 [K03587; EC 3.4.16.4]

Name of this pathway: beta-Lactam resistance - Sinorhizobium terangae
KEGG pathway steg01501
Class: Human Diseases > Drug resistance: antimicrobial
